EMBL GEMs Halothiobacillus neapolitanus c2: genome-scale metabolic model of Halothiobacillus neapolitanus c2
Built automatically with CarveMe from the RefSeq genome (Machado et al. 2018, PMID 30192979).

The model has 1377 reactions, 1061 metabolites and 585 genes. Metabolites by compartment: cytosol 748, periplasm 193, extracellular space 120.
The model file names no subsystems; reactions are grouped by the subsystem or pathway that their identifiers have in BiGG, VMH, KEGG or MetaCyc, so a group may be only a fragment of its pathway.

Subsystems (reactions, genes):
- Glycerophospholipid metabolism: 169, 15
- Cofactor and Prosthetic Group Biosynthesis: 125, 109
- Exchange and demand reactions: 123, 0
- Cell Envelope Biosynthesis: 110, 41
- Transport, Inner Membrane: 99, 21
- Nucleotide Salvage Pathway: 82, 47
- Transport, Outer Membrane Porin: 69, 4
- Alternate Carbon Metabolism: 41, 35
- Transport: 36, 28
- Membrane Lipid Metabolism: 36, 18
- Inorganic Ion Transport and Metabolism: 28, 24
- Murein Recycling: 26, 15
- Arginine and proline metabolism: 24, 24
- Purine and Pyrimidine Biosynthesis: 23, 21
- Transport, Outer Membrane: 20, 7
- Glycolysis / Gluconeogenesis: 20, 26
- Tyrosine, Tryptophan, and Phenylalanine Metabolism: 19, 21
- Lipopolysaccharide Biosynthesis / Recycling: 19, 15
- Valine, leucine, and isoleucine metabolism: 18, 11
- Transport, extracellular: 17, 9
- Murein Biosynthesis: 13, 9
- Methionine Metabolism: 13, 14
- Threonine and Lysine Metabolism: 13, 14
- Cysteine Metabolism: 11, 17
- Membrane Metabolism: 11, 1
- PHAs Metabolism: 10, 2
- Glycine and Serine Metabolism: 10, 9
- Histidine metabolism: 10, 11
- Folate Metabolism: 10, 8
- Oxidative Phosphorylation: 9, 14
- Pentose phosphate pathway: 9, 7
- Citric Acid Cycle: 8, 10
- Alanine and Aspartate Metabolism: 7, 10
- Pyruvate metabolism: 6, 5
- Lysine metabolism: 6, 4
- Reactions with no subsystem: 5, 4
- Vitamins and Cofactor Biosynthesis: 5, 3
- NAD Metabolism: 5, 3
- Nitrogen metabolism: 4, 4
- Methylglyoxal Metabolism: 4, 5
- Aromatic Compound degradation: 4, 1
- Anaplerotic Reactions: 4, 5
- Nucleotides and nucleic acids: 3, 2
- Folate biosynthesis: 3, 1
- Fatty acid activation: 3, 1
- Fatty Acid Metabolism: 3, 0
- Energy Metabolism: 3, 1
- Carbohydrates and related molecules: 3, 2
- Glycine, serine, alanine, and threonine metabolism: 3, 2
- Amino acids and related molecules: 3, 1
- Fatty Acid Degradation: 2, 2
- Nucleotide Metabolism: 2, 2
- Nucleotides: 2, 3
- Putative Transporters: 2, 1
- Membrane bioenergetics: 2, 2
- Riboflavin metabolism: 2, 2
- Fructose and mannose metabolism: 2, 1
- Galactose metabolism: 2, 0
- Glutamate metabolism: 2, 5
- Glycine, serine and threonine metabolism: 2, 1
- Propanoate metabolism: 2, 1
- Biomass and maintenance functions: 2, 3
- Gluconeogenesis: 2, 2
- Respiration: 2, 2
- Pentose and glucuronate interconversions: 2, 1
- Sulfur metabolism: 2, 0
- Aminosugars metabolism: 1, 0
- Transport of unknown mechanism: 1, 0
- Coenzymes and prosthetic groups: 1, 1
- IMP Biosynthesis: 1, 2
- Stickland Reaction: 1, 1
- Glycerolipid metabolism: 1, 1
- Other Amino Acid Metabolism: 1, 1
- Cellulose Metabolism: 1, 0
- Pyrimidine metabolism: 1, 1
- Purine metabolism: 1, 0
- Valine, leucine and isoleucine degradation: 1, 0
- Fatty acid synthesis: 1, 0
- Photosynthesis: 1, 0
- Glyoxylate Metabolism: 1, 1
- Glutathione metabolism: 1, 1
- Butanoate metabolism: 1, 0
- Channel-type facilitator: 1, 4
- Anaplerotic Pathway: 1, 0
- Starch and sucrose metabolism: 1, 1
- Polyprenyl Metabolism: 1, 1
- Inositol phosphate metabolism: 1, 0
- 1 2 Propanediol Catabolism: 1, 1
- Inositol Metabolism: 1, 1
- Other: 1, 0
- Amino Acid Metabolism: 1, 2
- Aromatic Acid Breakdown: 1, 1
- TCA cycle: 1, 0
- Redox Metabolism: 1, 1
- Calvin cycle/Pentose phosphate pathway: 1, 0
- Alternate Carbon source: 1, 0
- Carbon fixation: 1, 2
- Central Metabolism: 1, 3
- Glycogen and sucrose metabolism: 1, 1
- Glyoxylate and dicarboxylate metabolism: 1, 0
- Oxidoreduction of electron transfer metabolites: 1, 1
- Cofactor and Prosthetic Group Metabolism: 1, 5
- Nucleotide interconversion: 1, 0
- Thiamine metabolism: 1, 0
- Tryptophan metabolism: 1, 1
- Transport, ABC system: 1, 5

Biomass reaction Biomass reaction: 0.000215957 10-Formyltetrahydrofolate + 0.497466 L-Alanine + 0.000215957 S-Adenosyl-L-methionine + 0.286451 L-Arginine + 0.233442 L-Asparagine + 0.233442 L-Aspartate + 52.4155 ATP + 0.00504062 Calcium + 0.00504062 Chloride + 0.000557809 Coenzyme A + 9.68419e-05 Co2+ + 0.129292 CTP + 0.000686609 Cu2+ + 0.0886878 L-Cysteine + 0.0253397 DATP + 0.0261638 DCTP + 0.0261638 DGTP + 0.0253397 DTTP + 0.000215957 Flavin adenine dinucleotide oxidized + 0.00650293 Fe2+ + 0.00756142 Fe3+ + 0.254849 L-Glutamine + 0.254849 L-Glutamate + 0.59329 Glycine + 0.208303 GTP + 47.0666 H2O + 0.0917461 L-Histidine + 0.281354 L-Isoleucine + 0.189029 Potassium + 0.436303 L-Leucine + 0.332324 L-Lysine + 0.148832 L-Methionine + 0.00840103 Magnesium + 0.000215957 5,10-Methylenetetrahydrofolate + 0.000669178 Mn2+ + 9.68419e-05 Menaquinol 8 + 0.00177318 Nicotinamide adenine dinucleotide + 0.000432883 Nicotinamide adenine dinucleotide phosphate + 0.179414 L-Phenylalanine + 0.214074 L-Proline + 0.000215957 Pyridoxal 5'-phosphate + 0.000215957 Riboflavin + 0.208977 L-Serine + 0.004201 Sulfate + 0.000215957 5,6,7,8-Tetrahydrofolate + 0.000215957 Thiamine diphosphate + 0.245675 L-Threonine + 0.0550478 L-Tryptophan + 0.133541 L-Tyrosine + 0.0968419 Undecaprenyl-diphospho-N-acetylmuramoyl-(N-acetylglucosamine)-L-ala-D-glu-meso-2,6-diaminopimeloyl-D-ala-D-ala + 0.139553 UTP + 0.409798 L-Valine + 0.000330231 Zinc => 52.2462 ADP + 52.2462 H+ + 52.242 Phosphate + 0.749462 Diphosphate